# Polyamine metabolism > polyamine degradation > FAD-dependent polyamine oxidase activities

Organism: Quercus lobata
Source: MapMan bin assignment (PLAZA 5.0)

Polyamine metabolism > polyamine degradation > FAD-dependent polyamine oxidase activities > cytosolic polyamine oxidase (PAO1) (1):
- PAO1 (polyamine oxidase 1)

Polyamine metabolism > polyamine degradation > FAD-dependent polyamine oxidase activities > peroxisomal polyamine oxidase (PAO2/3/4) (2):
- QL02p063999
- QL04p060254

Polyamine metabolism > polyamine degradation > FAD-dependent polyamine oxidase activities > polyamine oxidase (PAO5) (2):
QL01p049089, QL02p062674

Identifier: 8.5.2
Parent bin: Polyamine metabolism > polyamine degradation
Child terms with annotated genes: Polyamine metabolism > polyamine degradation > FAD-dependent polyamine oxidase activities > cytosolic polyamine oxidase (PAO1) (1); Polyamine metabolism > polyamine degradation > FAD-dependent polyamine oxidase activities > peroxisomal polyamine oxidase (PAO2/3/4) (2); Polyamine metabolism > polyamine degradation > FAD-dependent polyamine oxidase activities > polyamine oxidase (PAO5) (2)
